Organism: Treponema saccharophilum DSM 2985. Proteins placed by automatic annotation (unreviewed entries).

Sub-pathway: 7,8-diaminononanoate from 8-amino-7-oxononanoate (SAM route)
Step 1 of 1: adenosylmethionine--8-amino-7-oxononanoate transaminase (EC 2.6.1.62). Genes: bioA (TresaDRAFT_2066, H7EIW7)
  (8S)-8-amino-7-oxononanoate + S-adenosyl-L-methionine = S-adenosyl-4-methylsulfanyl-2-oxobutanoate + (7R,8S)-7,8-diammoniononanoate [RHEA:16861]

Sub-pathway: biotin from 7,8-diaminononanoate
Step 1 of 2: dethiobiotin synthase (EC 6.3.3.3). Genes: bioD (TresaDRAFT_2068, H7EIW9)
  (7R,8S)-7,8-diammoniononanoate + CO2 + ATP = (4R,5S)-dethiobiotin + ADP + phosphate + 3 H(+) [RHEA:15805]
  (7R,8S)-8-amino-7-(carboxyamino)nonanoate + ATP = (4R,5S)-dethiobiotin + ADP + phosphate + H(+) [RHEA:63684]
Step 2 of 2: biotin synthase (EC 2.8.1.6). Genes: bioB (TresaDRAFT_1779, H7EKD9)
  (4R,5S)-dethiobiotin + (sulfur carrier)-SH + 2 reduced [2Fe-2S]-[ferredoxin] + 2 S-adenosyl-L-methionine = (sulfur carrier)-H + biotin + 2 5'-deoxyadenosine + 2 L-methionine + 2 oxidized [2Fe-2S]-[ferredoxin] [RHEA:22060]

Pathway: biotin biosynthesis (cofactor biosynthesis) in Treponema saccharophilum DSM 2985.
